# Flagellar assembly - Wenyingzhuangia fucanilytica
KEGG pathway wfu02040
Organism: Wenyingzhuangia fucanilytica (Prokaryotes > Bacteria > Bacteroidota > Wenyingzhuangia)
Genes are placed on KEGG's reference pathway by orthology. The organism may not use every step.
Class: Cellular Processes > Cell motility

Genes:
AXE80_12480: RNA polymerase subunit sigma [K03086]
AXE80_00755: RNA polymerase sigma-54 factor [K03092]
